Cell wall polysaccharide biosynthesis in Gordonia polyisoprenivorans VH2

Class: Cell wall biogenesis. Proteins placed by automatic annotation (unreviewed entries).

Other members. Genes: aftA (GPOL_c04350, H6MU29)
